PpGpp biosynthesis in Erysipelothrix larvae

Class: Purine metabolism. Proteins placed by automatic annotation (unreviewed entries).

Sub-pathway: ppGpp from GTP
Step 1 of 2: GTP diphosphokinase (EC 2.7.6.5). Genes: AOC36_04105 (A0A109UGW4)
  GTP + ATP = guanosine 3'-diphosphate 5'-triphosphate + AMP [RHEA:22088]

Not placed at a step:
Other members. Genes: AOC36_08945 (A0A0X8H1G9)
